Lipoprotein biosynthesis (signal peptide cleavage) in Thermanaeromonas toyohensis ToBE

Class: Protein modification. Proteins placed by automatic annotation (unreviewed entries).

Other members. Genes: lspA (SAMN00808754_1038, A0A1W1VMB1)
